Pathway: Fanconi anemia pathway - Cryptococcus decagattii
KEGG pathway cdec03460
Organism: Cryptococcus decagattii (Eukaryotes > Fungi > Basidiomycetes > Tremellomycetes)
Projected from a reference pathway through KEGG orthologs, so not all of it need apply to this organism.
Class: Genetic Information Processing > Replication and repair

[Interactions and regulation (reference wiring, genes placed by orthology)]
* IAS62_002553 activates IAS62_004428.
* The complex of IAS62_001093/IAS62_003207 + IAS62_002821 + IAS62_000039 binds IAS62_000396/IAS62_002064.
* IAS62_002884 activates IAS62_002054.
* IAS62_002884 activates IAS62_000988/IAS62_001711.
* IAS62_005770 activates the complex of IAS62_004265 + IAS62_001289.

[Genes]
* IAS62_002131 (89988905): DNA polymerase zeta [K02350; EC 2.7.7.7]
* IAS62_000039 (89986815): DNA topoisomerase III [K03165; EC 5.6.2.1]
* IAS62_004365 (89991137): DNA polymerase eta [K03509; EC 2.7.7.7]
* IAS62_000594 (89987370): DNA polymerase kappa [K03511; EC 2.7.7.7]
* IAS62_003548 (89990320): DNA repair protein REV1 [K03515; EC 2.7.7.-]
* IAS62_000988 (89987763): DNA repair protein RAD51 [K04482]
* IAS62_001711 (89988485): DNA repair protein RAD51 [K04482]
* IAS62_004428 (89991200): serine/threonine-protein kinase ATR [K06640; EC 2.7.11.1]
* IAS62_000396 (89987172): replication factor A1 [K07466]
* IAS62_004265 (89991037): DNA mismatch repair protein MLH1 [K08734]
* IAS62_002884 (89989657): breast cancer 2 susceptibility protein [K08775]
* IAS62_002172 (89988946): crossover junction endonuclease MUS81 [K08991; EC 3.1.22.-]
* IAS62_002064 (89988838): replication factor A3 [K10740]
* IAS62_005586 (89992356): DNA excision repair protein ERCC-4 [K10848; EC 3.1.-.-]
* IAS62_001289 (89988064): DNA mismatch repair protein PMS2 [K10858]
* IAS62_002054 (89988828): RAD51-like protein 2 [K10870]
* IAS62_001093 (89987868): bloom syndrome protein [K10901; EC 5.6.2.4]
* IAS62_003207 (89989980): bloom syndrome protein [K10901; EC 5.6.2.4]
* IAS62_002821 (89989594): RecQ-mediated genome instability protein 1 [K10990]
* IAS62_002553 (89989326): telomere length regulation protein [K11137]
* IAS62_002041 (89988815): structure-specific endonuclease subunit SLX1 [K15078; EC 3.6.1.-]
* IAS62_006470 (89993238): WD repeat-containing protein 48 [K15361]
* IAS62_005770 (89992539): fanconi-associated nuclease 1 [K15363; EC 3.1.21.-, 3.1.4.1]
